RNA degradation - Echinococcus granulosus (hydatid tapeworm)
KEGG pathway egl03018
Organism: Echinococcus granulosus (hydatid tapeworm) (Eukaryotes > Animals > other Protostomes > Flatworms)
Derived from the reference map by orthology, which does not show that the pathway is active here.
Only part of this genome's gene assignments is listed here.
Class: Genetic Information Processing > Folding, sorting and degradation

[Interactions and regulation (reference wiring, genes placed by orthology)]
EGR_03383 [PAN2] binds EGR_05874 [PAN3].
EGR_04704 [PABPC] binds EGR_06576 [TOB].
EGR_04704 [PABPC] activates EGR_05874 [PAN3] by binding.

[Genes]
EGR_07554: 6-phosphofructokinase [K00850; EC 2.7.1.11]
EGR_07232: Beta-enolase [K01689; EC 4.2.1.11]
EGR_09630: Enolase [K01689; EC 4.2.1.11]
EGR_09632: Enolase [K01689; EC 4.2.1.11]
EGR_02753: DNA polymerase sigma [K03514; EC 2.7.7.19]
EGR_04397: exosome complex component RRP45 [K03678]
EGR_07245: exosome complex component RRP4 [K03679]
EGR_00425: Stress-70 protein [K04043]
EGR_05042: Stress-70 protein [K04043]
EGR_03136: heat shock protein [K04077; EC 5.6.1.7]
EGR_09355: exosome complex component CSL4 [K07573]
EGR_02957: CCR4-NOT transcription complex subunit 4 [K10643; EC 2.3.2.27]
EGR_04796: exosome complex component RRP41 [K11600]
EGR_03383: Elongator complex protein 4 [K12571; EC 3.1.13.4]
EGR_05874: PAB-dependent poly(A)-specific ribonuclease subunit 3 [K12572]
EGR_01622: CCR4-NOT transcription complex subunit 3 [K12580]
EGR_00336: Scavenger mRNA-decapping enzyme DcpS [K12584; EC 3.6.1.59]
EGR_00344: exosome complex component RRP42 [K12589]
EGR_09011: exosome complex component RRP46 [K12590]
EGR_01358: exosome complex protein LRP1 [K12592]
EGR_02546: Superkiller viralicidic activity 2-like 2 [K12598; EC 5.6.2.6]
EGR_08106: Superkiller viralicidic activity 2-like 2 [K12598; EC 5.6.2.6]
EGR_04101: WD repeat-containing protein 61 [K12602]
EGR_03377: CCR4-NOT transcription complex subunit 6-like protein [K12603; EC 3.1.13.4]
EGR_03502: CCR4-NOT transcription complex subunit 1 [K12604]
EGR_02174: CCR4-NOT transcription complex subunit 9 [K12606]
EGR_07883: CCR4-NOT transcription complex subunit 10 [K12607]
EGR_05944: mRNA-decapping enzyme 1A [K12610; EC 3.-.-.-]
EGR_07349: mRNA-decapping enzyme 2 [K12613; EC 3.6.1.62]
EGR_03463: ATP-dependent RNA helicase cgh-1 [K12614; EC 5.6.2.7]
EGR_07367: enhancer of mRNA-decapping protein 4 [K12616]
EGR_02428: U6 snRNA-associated Sm-like protein LSm1 [K12620]
EGR_01836: U6 snRNA-associated Sm-like protein LSm2 [K12621]
EGR_02158: U6 snRNA-associated Sm-like protein LSm3 [K12622]
EGR_04393: U6 snRNA-associated Sm-like protein LSm4 [K12623]
EGR_01131: U6 snRNA-associated Sm-like protein LSm5 [K12624]
EGR_00711: U6 snRNA-associated Sm-like protein LSm6 [K12625]
EGR_05266: U6 snRNA-associated Sm-like protein LSm7 [K12626]
EGR_06441: U6 snRNA-associated Sm-like protein LSm8 [K12627]
EGR_04704: polyadenylate-binding protein [K13126]
EGR_01811: putative ATP-dependent RNA helicase DHX36 [K14442; EC 5.6.2.6]
EGR_06576: protein Tob/BTG [K14443]
EGR_07292: DIS3-like exonuclease 1 [K18681; EC 3.1.13.-]
